Organism: Ktedonosporobacter rubrisoli. Proteins placed by automatic annotation (unreviewed entries).

Sub-pathway: D-fructose 6-phosphate from N-acetylneuraminate
Step 3 of 5: N-acylglucosamine-6-phosphate 2-epimerase (EC 5.1.3.9). Genes: EPA93_18230 (A0A4P6JQW2)
  an N-acyl-D-glucosamine 6-phosphate = an N-acyl-D-mannosamine 6-phosphate [RHEA:23932]

Pathway: N-acetylneuraminate degradation (amino-sugar metabolism) in Ktedonosporobacter rubrisoli.
